A KEGG organism pathway
Organism: Cruoricaptor ignavus (Prokaryotes > Bacteria > Bacteroidota > Cruoricaptor)
The steps and any description are KEGG's general ones. This genome's genes are matched to them by orthology.
Only part of this genome's gene assignments is listed here.

[Reaction sequence 1]
1) D-Glucose 1-phosphate => dTDP-glucose. dTTP + D-Glucose 1-phosphate <=> Diphosphate + dTDP-glucose (R02328, EC 2.7.7.24). Catalysed by glucose-1-phosphate thymidylyltransferase: IMZ16_03460, rfbA (IMZ16_09170).
2) dTDP-glucose => dTDP-4-oxo-6-deoxy-D-glucose. dTDP-glucose <=> dTDP-4-oxo-6-deoxy-D-glucose + H2O (R06513, EC 4.2.1.46). Catalysed by dTDP-glucose 4,6-dehydratase: rfbB (IMZ16_09160).
3) dTDP-4-oxo-6-deoxy-D-glucose <=> dTDP-4-dehydro-beta-L-rhamnose (R06514, EC 5.1.3.13). Catalysed by dTDP-4-dehydrorhamnose 3,5-epimerase: rfbC (IMZ16_09155).
4) dTDP-4-dehydro-beta-L-rhamnose => dTDP-L-rhamnose. dTDP-L-rhamnose + NADP+ <=> dTDP-4-dehydro-beta-L-rhamnose + NADPH + H+ (R02777, EC 1.1.1.133). Catalysed by dTDP-4-dehydrorhamnose reductase: rfbD (IMZ16_07945).

This pathway is Polyketide sugar unit biosynthesis - Cruoricaptor ignavus.
KEGG pathway civ00523
Class: Metabolism > Metabolism of terpenoids and polyketides

[Modules complete in this genome]
- dTDP-L-Rha biosynthesis, Glc-1P => dTDP-L-Rha (M00793)
